Reactions with no subsystem in Chryseobacterium indologenes CI 885
Subsystem of EMBL GEMs Chryseobacterium indologenes CI 885, a genome-scale metabolic model of Chryseobacterium indologenes CI 885. It holds 21 reactions and 12 genes.

1. Arsenate reductase (thioredoxin) (ASR2), EC 1.20.4.4
   Arsenate + Reduced thioredoxin → Arsenite + H2O + Oxidized thioredoxin  (cytosol)
   Genes: WP_062696767.1

2. Oxygen Independent coproporphyrinogen-III oxidase (CPPPGOAN2_1)
   2 S-Adenosyl-L-methionine + Coproporphyrinogen III + 2 NADPH + 2 Ferredoxin (oxidized form 4:2) → 2 CO2 + 2 5'-Deoxyadenosine + 2 H+ + 2 L-Methionine + 2 NADP+ + Protoporphyrinogen IX + 2 Ferredoxin (reduced form 4:2)  (cytosol)
   Genes: WP_082377239.1

3. Biomass reaction (Growth)
   0.000215957 10-Formyltetrahydrofolate + 0.497466 L-Alanine + 0.000215957 S-Adenosyl-L-methionine + 0.286451 L-Arginine + 0.233442 L-Asparagine + 0.233442 L-Aspartate + 52.4155 ATP + 0.00504062 Calcium + 0.00504062 Chloride + 0.000557809 CoA + 9.68419e-05 Co2+ + 0.129292 CTP + 0.000686609 Cu2+ + 0.0886878 L-Cysteine + 0.0253397 DATP + 0.0261638 DCTP + 0.0261638 DGTP + 0.0253397 DTTP + 0.000215957 FAD + 0.00650293 Fe2+ + 0.00756142 Fe3+ + 0.254849 L-Glutamine + 0.254849 L-Glutamate + 0.59329 Glycine + 0.208303 GTP + 47.0666 H2O + 0.0917461 L-Histidine + 0.281354 L-Isoleucine + 0.189029 Potassium + 0.436303 L-Leucine + 0.332324 L-Lysine + 0.148832 L-Methionine + 0.00840103 Magnesium + 0.000215957 5,10-Methylenetetrahydrofolate + 0.000669178 Mn2+ + 9.68419e-05 Menaquinol 8 + 0.00177318 NAD+ + 0.000432883 NADP+ + 0.179414 L-Phenylalanine + 0.214074 L-Proline + 0.000215957 Pyridoxal 5'-phosphate + 0.000215957 Riboflavin + 0.208977 L-Serine + 0.004201 Sulfate + 0.000215957 5,6,7,8-Tetrahydrofolate + 0.000215957 Thiamine diphosphate + 0.245675 L-Threonine + 0.0550478 L-Tryptophan + 0.133541 L-Tyrosine + 0.0968419 Undecaprenyl-diphospho-N-acetylmuramoyl-(N-acetylglucosamine)-L-ala-D-glu-meso-2,6-diaminopimeloyl-D-ala-D-ala + 0.139553 UTP + 0.409798 L-Valine + 0.000330231 Zinc → 52.2462 ADP + 52.2462 H+ + 52.242 Phosphate + 0.749462 Diphosphate  (cytosol)

4. Cystathionine b synthase (CYSTS_2)
   L-Homocysteine + L-Serine → H2O + L Cystathionine  (cytosol)

5. Cystathionine g lyase (CYSTGL_1)
   H2O + L Cystathionine → 2-Oxobutanoate + L-Cysteine + Ammonium  (cytosol)
   Genes: WP_062696736.1

6. SCYSSL (SCYSSL_1)
   2 Reduced glutathione + S-Sulfo-L-cysteine ⇌ L-Cysteine + Oxidized glutathione + H+ + Sulfite  (cytosol)

7. 3 hydroxyacyl CoA dehydratase  3 hydroxydodecanoyl CoA (ECOAH5_2)
   (S)-3-Hydroxydodecanoyl-CoA ⇌ H2O + Trans Dodec 2 enoyl CoA  (cytosol)

8. Glutathione peroxidase (GTHPe_1)
   Oxidized glutathione + 2 H2O ⇌ 2 Reduced glutathione + Hydrogen peroxide  (extracellular space)
   Genes: WP_062699888.1

9. 3 hydroxyacyl CoA dehydrogenase  acetoacetyl CoA (HACD1_2)
   Acetoacetyl-CoA + H+ + NADH ⇌ NAD+ + S 3 Hydroxybutyryl CoA  (cytosol)
   Genes: WP_062696239.1 or WP_062699248.1

10. 3 hydroxyacyl CoA dehydratase  3 hydroxybutanoyl CoA (ECOAH1_2)
   S 3 Hydroxybutyryl CoA ⇌ Crotonoyl-CoA + H2O  (cytosol)

11. 3-ketoacyl-CoA thiolase (KAT2), EC 2.3.1.9
   3-Oxohexanoyl-CoA + CoA → Acetyl-CoA + Butanoyl-CoA  (cytosol)
   Genes: WP_062698189.1

12. Hydroxymethylglutaryl CoA synthase (ir) (HMGCOASi), EC 2.3.3.10
   Acetoacetyl-CoA + Acetyl-CoA + H2O → CoA + H+ + Hydroxymethylglutaryl CoA  (cytosol)
   Genes: WP_062703081.1

13. Hydroxymethylglutaryl CoA reductase (ir) (HMGCOARi), EC 1.1.1.34
   2 H+ + 2 NADPH + Hydroxymethylglutaryl CoA → CoA + 2 NADP+ + R Mevalonate  (cytosol)
   Genes: WP_062697678.1

14. 3-ketoacyl-CoA thiolase (KAT3), EC 2.3.1.9
   3-Oxooctanoyl-CoA + CoA → Acetyl-CoA + Hexanoyl-CoA (n-C6:0CoA)  (cytosol)
   Genes: WP_062698189.1

15. 3-ketoacyl-CoA thiolase (KAT4), EC 2.3.1.9
   3-Oxodecanoyl-CoA + CoA → Acetyl-CoA + Octanoyl-CoA (n-C8:0CoA)  (cytosol)
   Genes: WP_062698189.1

16. 3-ketoacyl-CoA thiolase (KAT5), EC 2.3.1.9
   3-Oxododecanoyl-CoA + CoA → Acetyl-CoA + Decanoyl-CoA (n-C10:0CoA)  (cytosol)
   Genes: WP_062698189.1

17. 3-ketoacyl-CoA thiolase (KAT6), EC 2.3.1.9
   3-Oxotetradecanoyl-CoA + CoA → Acetyl-CoA + Dodecanoyl-CoA (n-C12:0CoA)  (cytosol)
   Genes: WP_062698189.1

18. 3-ketoacyl-CoA thiolase (KAT7), EC 2.3.1.9
   3-Oxohexadecanoyl-CoA + CoA → Acetyl-CoA + Tetradecanoyl-CoA (n-C14:0CoA)  (cytosol)
   Genes: WP_062698189.1

19. Phosphoglycerate kinase (PGK_1)
   3-Phospho-D-glyceroyl phosphate + ADP ⇌ 3-Phospho-D-glycerate + ATP  (cytosol)
   Genes: WP_062700684.1

20. Phosphoglycerate mutase (PGM_1), EC 5.4.2.12
   3-Phospho-D-glycerate ⇌ D-Glycerate 2-phosphate  (cytosol)
   Genes: WP_062699109.1

21. Xylose isomerase (XYLI2i), EC 5.3.1.5
   D-Fructose → D-Glucose  (cytosol)
   Genes: WP_062696175.1

Genes: WP_062696767.1, WP_082377239.1, WP_062696736.1, WP_062699888.1, WP_062696239.1, WP_062699248.1, WP_062697678.1, WP_062703081.1, WP_062698189.1, WP_062700684.1, WP_062699109.1, WP_062696175.1